One subsystem of EMBL GEMs Trichococcus pasteurii DSM 2381, a genome-scale metabolic model of Trichococcus pasteurii DSM 2381: 6 reactions and 6 genes.
The model file names no subsystems; reactions are grouped by the subsystem or pathway that their identifiers have in BiGG, VMH, KEGG or MetaCyc, so a group may be only a fragment of its pathway.

- DCMP + H+ + H2O ⇌ DUMP + Ammonium in the cytosol. DCMP deaminase (EC 3.5.4.12), encoded by WP_086941683.1.
- H2O + UTP → H+ + Phosphate + UDP in the cytosol. Nucleoside-triphosphatase (UTP) (EC 3.6.1.5), encoded by WP_086941903.1.
- Cytosine + Alpha-D-Ribose 1-phosphate → Cytidine + Phosphate in the cytosol. Pyrimidine-nucleoside phosphorylase (cytosine) (EC 2.4.2.2), encoded by WP_086942458.1.
- Cytidine + ITP → CMP + H+ + IDP in the cytosol. ITP:cytidine 5'-phosphotransferase (EC 2.7.1.48), encoded by WP_086941758.1.
- H+ + IDP + Phosphoenolpyruvate → ITP + Pyruvate in the cytosol. Pyruvate kinase(5) (EC 2.7.1.40), encoded by WP_086943793.1.
- ITP + Uridine → H+ + IDP + UMP in the cytosol. Uridine kinase (ITP:Uridine) (EC 2.7.1.48), encoded by WP_086941414.1 or WP_086941758.1.

Genes: WP_086941683.1, WP_086941758.1, WP_086941903.1, WP_086943793.1, WP_086942458.1, WP_086941414.1

Subsystem: Pyrimidine metabolism